Organism: Janibacter cremeus. Proteins placed by automatic annotation (unreviewed entries).

Sub-pathway: 1-deoxy-D-xylulose 5-phosphate from D-glyceraldehyde 3-phosphate and pyruvate
Step 1 of 1: 1-deoxy-D-xylulose-5-phosphate synthase (EC 2.2.1.7). Genes: dxs (BJY20_000164, A0A852VI68)
  D-glyceraldehyde 3-phosphate + pyruvate + H(+) = 1-deoxy-D-xylulose 5-phosphate + CO2 [RHEA:12605]

Pathway: 1-deoxy-D-xylulose 5-phosphate biosynthesis (metabolic intermediate biosynthesis) in Janibacter cremeus.
